# RNA processing > pre-mRNA splicing > U2-type-intron-specific major spliceosome > U2 small nuclear ribonucleoprotein particle (snRNP) > protein factor (U2B)

Organism: Saccharum spontaneum
Source: MapMan bin assignment (PLAZA 5.0)

Genes assigned to this bin (1):
- Sspon.01G0038670-1B

Identifier: 16.2.1.2.2
Parent bin: RNA processing > pre-mRNA splicing > U2-type-intron-specific major spliceosome > U2 small nuclear ribonucleoprotein particle (snRNP)
